Organism: Methylorubrum rhodinum. Proteins placed by automatic annotation (unreviewed entries).

Member: 4-hydroxybenzoate polyprenyltransferase (EC 2.5.1.39). Genes: ubiA (HNR00_000841, A0A840ZG45)
  all-trans-octaprenyl diphosphate + 4-hydroxybenzoate = 4-hydroxy-3-(all-trans-octaprenyl)benzoate + diphosphate [RHEA:27782]
Member: 2-methoxy-6-polyprenyl-1,4-benzoquinol methylase (EC 2.1.1.201); demethylmenaquinone methyltransferase (EC 2.1.1.163). Genes: ubiE (HNR00_002125, A0A840ZHC1)
  a 2-methoxy-6-(all-trans-polyprenyl)benzene-1,4-diol + S-adenosyl-L-methionine = a 5-methoxy-2-methyl-3-(all-trans-polyprenyl)benzene-1,4-diol + S-adenosyl-L-homocysteine + H(+) [RHEA:28286]
  a 2-demethylmenaquinol + S-adenosyl-L-methionine = a menaquinol + S-adenosyl-L-homocysteine + H(+) [RHEA:42640]
Member: 3-demethylubiquinol 3-O-methyltransferase (EC 2.1.1.64); 2-polyprenyl-6-hydroxyphenol methylase (EC 2.1.1.222). Genes: ubiG (HNR00_000862, A0A840ZEZ4)
  a 3-demethylubiquinol + S-adenosyl-L-methionine = a ubiquinol + S-adenosyl-L-homocysteine + H(+) [RHEA:44380]
  a 3-(all-trans-polyprenyl)benzene-1,2-diol + S-adenosyl-L-methionine = a 2-methoxy-6-(all-trans-polyprenyl)phenol + S-adenosyl-L-homocysteine + H(+) [RHEA:31411]
Other members. Genes: HNR00_002526 (A0A840ZKI3), HNR00_002126 (A0A840ZKR5), HNR00_002692 (A0A840ZLL4)

Pathway: ubiquinone biosynthesis (cofactor biosynthesis) in Methylorubrum rhodinum.
